Clusters of the STRING functional association network
Organism: Acidithiobacillus thiooxidans

Major facilitator, sugar transporter-like: csbC_1, csbC_2, csbC_3, ygcS_2, araE
Transcription, DNA-templated, and Glutathione S-transferase, N-terminal: rpoS_1, rpoS_2, FnrA, greA, gstB_2, rpoZ, dksA_2, rpoA, rpoC, rpoB, sspA_1, yibF, rpoD, rpoS_4, A6M23_02605, rpoH
UPF0145 domain superfamily, and Response to virus: A6M23_13975, A6M23_13970, A6M23_13965, A6M23_13960, MsbA
Mixed, incl. TusA-like domain, and Pyridine nucleotide-disulphide oxidoreductase: GCA_002079865_00093, A6P07_05005, GalP, A6M23_04930, gloC_1, A6P07_09050, Sqr, Ndc1, GCA_002079865_03041, tusA_1, sqr, tusA_2, A6M23_15895, moeZ_2, tusA_3, DsrE2
Mixed, incl. TusA-like domain, and DsrE2-like family: Sqr, Ndc1, GCA_002079865_03041, tusA_1, sqr, tusA_2, A6M23_15895, moeZ_2, tusA_3, DsrE2
Pyridine nucleotide-disulphide oxidoreductase, and DsrE2-like family: Sqr, Ndc1, sqr, tusA_2, A6M23_15895
TusA-like domain, and DsrE2-like family: GCA_002079865_03041, tusA_1, moeZ_2, tusA_3, DsrE2
Mixed, incl. Persulfide dioxygenase-like, MBL-fold metallo-hydrolase domain, and Sulfite exporter TauE/SafE: GCA_002079865_00093, A6P07_05005, GalP, A6M23_04930, gloC_1, A6P07_09050
RNA polymerase, and Glutathione S-transferase, N-terminal: rpoS_2, greA, rpoZ, dksA_2, rpoA, rpoC, rpoB, sspA_1, yibF, rpoD
Mostly uncharacterized, incl. ProQ/FINO family, and Lipid degradation: A6M23_09150, A6M23_09145, adhA, A6M23_09135, A6M23_09130, A6M23_09125, A6M23_09120, A6P07_07170, A6M23_09110, A6M23_09105, A6M23_09100, A6M23_09095, A6P07_07195, GCA_002079865_02801
Mixed, incl. ProQ/FINO family, and Phospholipase D-like domain: A6M23_09110, A6M23_09105, A6M23_09100, A6M23_09095, A6P07_07195, GCA_002079865_02801
Mixed, incl. Transposition, and Tc1-like transposase, DDE domain: A6M23_04435, A6P07_18770, A6M23_04425, fucA, GCA_002079865_00274, GCA_002079865_00275, GCA_002079865_00276, GCA_002079865_00990, GCA_002079865_01047, GCA_002079865_01048, GCA_002079865_01049, A6P07_08705, GCA_002079865_03490, GCA_002079865_03491, GCA_002079865_03492
DDE transposase sub-family, and Tc1-like transposase, DDE domain: GCA_002079865_00990, GCA_002079865_01047, GCA_002079865_01048, GCA_002079865_01049, A6P07_08705
RNA polymerase: rpoZ, rpoA, rpoC, rpoB, rpoD
Mixed, incl. Carboxymuconolactone decarboxylase-like, and Transcription regulator PadR, N-terminal: A6M23_04435, A6P07_18770, A6M23_04425, fucA, GCA_002079865_00274
Mixed, incl. Nucleoside 2-deoxyribosyltransferase, and PLD-like domain: GCA_002079865_00838, GCA_002079865_00839, GCA_002079865_00840, GCA_002079865_00842, GCA_002079865_00843, GCA_002079865_00844, GCA_002079865_00845
Mixed, incl. Methane metabolism, and Sulphur relay, DsrE/F-like: A6M23_05920, HdrB1, A6M23_18435, A6M23_00955, luxA, galE_1, A6M23_00940, A6M23_00935, A6M23_00925, GCA_002079865_02735, GCA_002079865_02736, HdrA, A6M23_01425, HdrA-2, A6M23_01410, HdlC, sdhE, A6M23_01390, gcvH_3, A6M23_01380, lipM, menJ, bioB_2, A6M23_01355, A6M23_01345, A6M23_01340, A6M23_01335, nirQ_4, GCA_002079865_04134, acuC, A6M23_09450
Mixed, incl. Methane metabolism, and Sulphur relay, DsrE/F-like: A6M23_05920, HdrB1, A6M23_18435, HdrA, A6M23_01425, HdrA-2, A6M23_01410, HdlC, sdhE, A6M23_01390, gcvH_3, A6M23_01380, lipM, menJ, bioB_2, A6M23_01340, A6M23_01335, nirQ_4, GCA_002079865_04134, acuC, A6M23_09450
Mixed, incl. Methane metabolism, and DsrE/DsrF/DrsH-like family: HdrB1, A6M23_18435, HdrA, A6M23_01425, HdrA-2, HdlC, sdhE, A6M23_01390, gcvH_3, A6M23_01380, lipM, menJ, bioB_2
Methanogenesis, and Lactate oxidation: HdrB1, HdrA, A6M23_01425, HdrA-2, HdlC, sdhE
Mixed, incl. Elp3/MiaA/NifB-like, radical SAM core domain, and FAD binding domain: A6M23_01390, gcvH_3, A6M23_01380, lipM, menJ, bioB_2
Mixed, incl. Deacetylase activity, and Aldo/keto reductase family: A6M23_01335, nirQ_4, GCA_002079865_04134, acuC, A6M23_09450
Mixed, incl. YtxH-like protein, and Xenobiotic metabolic process: luxA, galE_1, A6M23_00940, A6M23_00935, A6M23_00925
Mixed, incl. Toxin-antitoxin complex, and FMN binding: A6P07_10085, ndoA, A6M23_13495, A6M23_13490, GCA_002079865_00117, A6M23_13485, pnpB, hchA, GCA_002079865_01730, GCA_002079865_01731, A6M23_19495, chpS, pemK_1, GCA_002079865_01735, fbaB, A6M23_20045, acuR, clcD, namA, yijE, GCA_002079865_02171, GCA_002079865_02230, pemK_2, nemA, A6M23_09970, YeaG, A6P07_19755, YcgB, A6P07_19765, A6P07_02450, pemI
Mostly uncharacterized, incl. NADH:flavin oxidoreductase / NADH oxidase family, and Cupin superfamily (DUF985): pnpB, hchA, fbaB, A6M23_20045, acuR, clcD, namA, yijE, GCA_002079865_02171, GCA_002079865_02230, nemA, A6M23_09970, YeaG, A6P07_19755, YcgB, A6P07_19765
Mixed, incl. Flavoprotein-like superfamily, and Protein of unknown function (DUF444): pnpB, fbaB, YeaG, A6P07_19755, YcgB, A6P07_19765
Mixed, incl. DNA-binding HTH domain, TetR-type, and Organic hydroxy compound catabolic process: A6M23_20045, acuR, clcD, GCA_002079865_02230, A6M23_09970
Mixed, incl. PemK-like, MazF-like toxin of type II toxin-antitoxin system, and Single-species biofilm formation: A6P07_10085, ndoA, A6M23_13495, A6M23_13490, GCA_002079865_00117, A6M23_13485, GCA_002079865_01730, GCA_002079865_01731, A6M23_19495, chpS, pemK_1, GCA_002079865_01735, pemK_2, A6P07_02450, pemI
Mixed, incl. Ribbon-helix-helix domain, and Nucleotidyltransferase domain: GCA_002079865_01730, GCA_002079865_01731, A6M23_19495, chpS, GCA_002079865_01735
Mixed, incl. Protein of unknown function (DUF444), and mRNA interferase PemK-like: A6P07_10085, ndoA, A6M23_13495, A6M23_13490, GCA_002079865_00117, A6M23_13485
Mixed, incl. Sel1-like repeats., and Universal stress protein A family: esiB_1, esiB_2, GCA_002079865_00688, GCA_002079865_00689, GCA_002079865_01263, GCA_002079865_01264, teaD, A6P07_01055, A6P07_01050, A6P07_01045, uspF, slyA, yceI, A6M23_15370, tspO, A6M23_15360, esiB_3, EmrB, A6M23_11715, esiB_4, esiB_5, GCA_002079865_03400, esiB_6
Mixed, incl. Sel1-like repeats., and Amidase activity: esiB_1, esiB_2, GCA_002079865_00688, GCA_002079865_00689, A6P07_01055, A6P07_01050, A6P07_01045, uspF, slyA, yceI, A6M23_15370, tspO, A6M23_15360, esiB_3, esiB_4, esiB_5, GCA_002079865_03400, esiB_6
Mixed, incl. Chlorophyll metabolic process, and YgjP-like, metallopeptidase domain: uspF, slyA, yceI, A6M23_15370, tspO, A6M23_15360
Sel1-like repeats.: esiB_2, esiB_3, esiB_4, esiB_5, GCA_002079865_03400, esiB_6
Universal stress protein A family, and Drug resistance transporter EmrB-like: GCA_002079865_01263, GCA_002079865_01264, teaD, EmrB, A6M23_11715
Mixed, incl. Chaperone-mediated protein folding, and Glucan biosynthetic process: YoaK, GCA_002079865_00716, GCA_002079865_00717, GCA_002079865_00718, GCA_002079865_00719, GCA_002079865_00720, GCA_002079865_00721, GCA_002079865_00722, yhaH, lprI, dsbB, GCA_002079865_00726, GCA_002079865_00727, GCA_002079865_00728, GCA_002079865_00729, dsbG_2, dsbG_3, A6M23_16725, fnr_2, A6P07_18035, A6P07_18055, mdoG_1, mdoG_2, A6M23_07890, A6M23_07885, A6M23_07865, yceJ, yabI, dsbG_4, GCA_002079865_03138, dsbG_5, lexA_4, YqeY, A6M23_20350, tam, mdoG_3, A6M23_18660, mdoH, GCA_002079865_03430, A6M23_09975, dsbG_6, dsbG_7, GCA_002079865_04150, mepH_2
Mixed, incl. Chaperone-mediated protein folding, and Serine-type endopeptidase activity: YoaK, GCA_002079865_00716, GCA_002079865_00717, GCA_002079865_00718, GCA_002079865_00719, GCA_002079865_00720, GCA_002079865_00721, GCA_002079865_00722, yhaH, lprI, dsbB, GCA_002079865_00726, GCA_002079865_00727, GCA_002079865_00728, GCA_002079865_00729, dsbG_2, dsbG_3, A6M23_16725, fnr_2, A6P07_18035, A6P07_18055, dsbG_4, GCA_002079865_03138, dsbG_5, lexA_4, YqeY, A6M23_20350, tam, GCA_002079865_03430, A6M23_09975, dsbG_6, dsbG_7, GCA_002079865_04150, mepH_2
Mixed, incl. Thioredoxin-like domain, and NlpC/P60 family: dsbB, dsbG_2, dsbG_3, A6M23_16725, fnr_2, A6P07_18035, A6P07_18055, dsbG_4, GCA_002079865_03138, dsbG_5, lexA_4, YqeY, A6M23_20350, tam, dsbG_6, dsbG_7, GCA_002079865_04150, mepH_2
Thioredoxin-like domain, and NlpC/P60 family: dsbB, dsbG_2, dsbG_3, dsbG_4, A6M23_20350, tam, dsbG_6, dsbG_7, GCA_002079865_04150, mepH_2
Protein carrier chaperone, and RNA 5-end processing: rho, GCA_002079865_02951, rnpA, yidD, yidC
